Nicotinate and nicotinamide metabolism - Stenotrophomonas muris
KEGG pathway smud00760
Organism: Stenotrophomonas muris (Prokaryotes > Bacteria > other Gammaproteobacteria > Stenotrophomonas)
The steps and any description are KEGG's general ones. This genome's genes are matched to them by orthology.
Only part of this genome's gene assignments is listed here.
Class: Metabolism > Metabolism of cofactors and vitamins

## Reactions
Nicotinate D-ribonucleotide <=> Deamino-NAD+. ATP + Nicotinate D-ribonucleotide <=> Diphosphate + Deamino-NAD+ (R03005, EC 2.7.7.18). Catalysed by nicotinate-nucleotide adenylyltransferase: nadD (ACUVWM_15045).
Nicotinate D-ribonucleotide <=> Nicotinate. Nicotinate D-ribonucleotide + Diphosphate + ADP + Orthophosphate <=> Nicotinate + 5-Phospho-alpha-D-ribose 1-diphosphate + ATP + H2O + H+ (R01724, EC 6.3.4.21). Catalysed by nicotinate phosphoribosyltransferase: pncB (ACUVWM_03025).
Nicotinate D-ribonucleotide => Nicotinate D-ribonucleoside. Nicotinate D-ribonucleotide + H2O <=> Nicotinate D-ribonucleoside + Orthophosphate (R03346, EC 3.1.3.5). Catalysed by 5'/3'-nucleotidase: surE (ACUVWM_07780).
Deamino-NAD+ => Nicotinate D-ribonucleotide. Deamino-NAD+ + H2O <=> AMP + Nicotinate D-ribonucleotide (R03004, EC 3.6.1.22, 3.6.1.9). Catalysed by NAD+ diphosphatase: nudC (ACUVWM_19435); nucleoside triphosphate diphosphatase: mazG (ACUVWM_15870).
Nicotinamide => Nicotinate. Nicotinamide + H2O <=> Nicotinate + Ammonia (R01268, EC 3.5.1.19). Catalysed by nicotinamidase/pyrazinamidase: pncA (ACUVWM_01130).
NAD+ => Nicotinamide D-ribonucleotide. NAD+ + H2O <=> AMP + Nicotinamide D-ribonucleotide (R00103, EC 3.6.1.22, 3.6.1.9). Catalysed by NAD+ diphosphatase: nudC; nucleoside triphosphate diphosphatase: mazG.
Nicotinamide D-ribonucleotide <=> NAD+. ATP + Nicotinamide D-ribonucleotide <=> Diphosphate + NAD+ (R00137, EC 2.7.7.18). Catalysed by nicotinate-nucleotide adenylyltransferase: nadD.
Nicotinamide D-ribonucleotide => Nicotinamide-beta-riboside. Nicotinamide D-ribonucleotide + H2O <=> Nicotinamide-beta-riboside + Orthophosphate (R02323, EC 3.1.3.5). Catalysed by 5'/3'-nucleotidase: surE.
